Pathway: Phosphotransferase system (PTS) - Mycolicibacterium arabiense
KEGG pathway marz02060
Organism: Mycolicibacterium arabiense (Prokaryotes > Bacteria > Actinomycetota > Mycolicibacterium)
Projected from a reference pathway through KEGG orthologs, so not all of it need apply to this organism.
Class: Environmental Information Processing > Membrane transport

Interactions and regulation (reference wiring, genes placed by orthology)
Key: -> activation, -| inhibition, => induced expression, =| repressed expression, --- binding, -+- dissociation, ..> indirect effect, -/- lost interaction, ... state change.
ptsI -> MARA_37420 [ptsH] (phosphorylation)
MARA_37420 [ptsH] -> MARA_22230 [crr]; MARA_22240 [nagE] (phosphorylation)
MARA_22230 [crr] is linked to D-Glucose 6-phosphate (relation type not given)
MARA_22240 [nagE] is linked to N-Acetyl-D-glucosamine 6-phosphate (relation type not given)
MARA_22230 [crr] is linked to Maltose 6'-phosphate/D-Glucose 6-phosphate (relation type not given)
MARA_22230 [crr] is linked to Arbutin 6-phosphate/Salicin 6-phosphate/6-Phospho-beta-D-glucosyl-(1,4)-D-glucose (relation type not given)
MARA_22230 [crr] is linked to N-Acetylmuramic acid 6-phosphate (relation type not given)
MARA_22230 [crr] is linked to alpha,alpha'-Trehalose 6-phosphate (relation type not given)
MARA_37420 [ptsH] -> MARA_37410 [fruA] (phosphorylation)
D-Glucose is linked to MARA_22230 [crr] (relation type not given)
MARA_16900 [fruK]/MARA_37400 [fruK] is linked to beta-D-Fructose 1,6-bisphosphate (relation type not given)
N-Acetyl-D-glucosamine is linked to MARA_22240 [nagE] (relation type not given)
Maltose/D-Glucose is linked to MARA_22230 [crr] (relation type not given)
Arbutin/Salicin/Cellobiose is linked to MARA_22230 [crr] (relation type not given)
alpha,alpha-Trehalose is linked to MARA_22230 [crr] (relation type not given)
N-Acetylmuramate is linked to MARA_22230 [crr] (relation type not given)

Genes
ptsI (MARA_37380): phosphoenolpyruvate-protein phosphotransferase [K08483; EC 2.7.3.9]
MARA_37420: hypothetical protein [K02784]
MARA_22230: PTS glucose transporter subunit IIA [K02777; EC 2.7.1.-]
MARA_22240: PTS glucose transporter subunit IIBC [K02804; EC 2.7.1.193]
MARA_37410: PTS lactose transporter subunit IIC [K02770; EC 2.7.1.202]
MARA_16900: 1-phosphofructokinase [K00882; EC 2.7.1.56]
MARA_37400: 1-phosphofructokinase [K00882; EC 2.7.1.56]
